Pathway: Alanine, aspartate and glutamate metabolism - Xanthomonas hyacinthi
KEGG pathway xhy00250
Organism: Xanthomonas hyacinthi (Prokaryotes > Bacteria > other Gammaproteobacteria > Xanthomonas)
The steps and any description are KEGG's general ones. This genome's genes are matched to them by orthology.
Class: Metabolism > Amino acid metabolism

GABA (gamma-Aminobutyrate) shunt (module M00027, partly present)
1) L-Glutamate => 4-Aminobutanoate. Reaction R00261. No gene is listed for this step.
2) 4-Aminobutanoate <=> Succinate semialdehyde. 4-Aminobutanoate + 2-Oxoglutarate <=> Succinate semialdehyde + L-Glutamate (R01648, EC 2.6.1.19). Catalysed by 4-aminobutyrate aminotransferase / (S)-3-amino-2-methylpropionate transaminase / 5-aminovalerate transaminase: FZ025_01685.
3) Succinate semialdehyde => Succinate. Succinate semialdehyde + NAD+ + H2O <=> Succinate + NADH + H+ (R00713, EC 1.2.1.16). Catalysed by succinate-semialdehyde dehydrogenase / glutarate-semialdehyde dehydrogenase: FZ025_00875, FZ025_12180. Alternatively: Succinate semialdehyde + NADP+ + H2O <=> Succinate + NADPH + H+ (R00714, EC 1.2.1.16, 1.2.1.79). Catalysed by succinate-semialdehyde dehydrogenase / glutarate-semialdehyde dehydrogenase: FZ025_00875, FZ025_12180.

Further reactions
L-Glutamate <=> Ammonia + 2-Oxoglutarate. L-Glutamate + NAD+ + H2O <=> 2-Oxoglutarate + Ammonia + NADH + H+ (R00243, EC 1.4.1.2). Catalysed by glutamate dehydrogenase: FZ025_17900.
L-Glutamate <=> Ammonia + 2-Oxoglutarate. L-Glutamate + NADP+ + H2O <=> 2-Oxoglutarate + Ammonia + NADPH + H+ (R00248, EC 1.4.1.13). Catalysed by glutamate synthase (NADPH) large chain: gltB (FZ025_08905); glutamate synthase (NADPH) small chain: FZ025_08900.
L-Glutamine + 2-Oxoglutarate => L-Glutamate. 2 L-Glutamate + NADP+ <=> L-Glutamine + 2-Oxoglutarate + NADPH + H+ (R00114, EC 1.4.1.13). Catalysed by glutamate synthase (NADPH) large chain: gltB; glutamate synthase (NADPH) small chain: FZ025_08900.
L-Glutamate => L-Glutamine. ATP + L-Glutamate + Ammonia <=> ADP + Orthophosphate + L-Glutamine (R00253, EC 6.3.1.2). Catalysed by glutamine synthetase: FZ025_00940, FZ025_00950, glnA (FZ025_09135).
L-Glutamine => Ammonia + L-Glutamate. L-Glutamine + H2O <=> L-Glutamate + Ammonia (R00256, EC 6.3.5.5). Catalysed by carbamoyl-phosphate synthase large subunit: carB (FZ025_18925); carbamoyl-phosphate synthase small subunit: carA (FZ025_18915).
L-Glutamine => Carbamoyl phosphate. 2 ATP + L-Glutamine + HCO3- + H2O <=> 2 ADP + Orthophosphate + L-Glutamate + Carbamoyl phosphate (R00575, EC 6.3.5.5). Catalysed by carbamoyl-phosphate synthase large subunit: carB; carbamoyl-phosphate synthase small subunit: carA.
2-Oxoglutaramate => 2-Oxoglutarate. 2-Oxoglutaramate + H2O <=> 2-Oxoglutarate + Ammonia (R00269, EC 3.5.1.3). Catalysed by omega-amidase: FZ025_17315.
L-Glutamine => D-Glucosamine 6-phosphate. L-Glutamine + D-Fructose 6-phosphate <=> L-Glutamate + D-Glucosamine 6-phosphate (R00768, EC 2.6.1.16). Catalysed by glutamine---fructose-6-phosphate transaminase (isomerizing): glmS (FZ025_05930), FZ025_12375.
L-Glutamine => 5-Phosphoribosylamine. 5-Phosphoribosylamine + Diphosphate + L-Glutamate <=> L-Glutamine + 5-Phospho-alpha-D-ribose 1-diphosphate + H2O (R01072, EC 2.4.2.14). Catalysed by amidophosphoribosyltransferase: purF (FZ025_04155).
(S)-1-Pyrroline-5-carboxylate <=> L-Glutamate. (S)-1-Pyrroline-5-carboxylate + NAD+ + 2 H2O <=> L-Glutamate + NADH + H+ (R00707, EC 1.2.1.88). Catalysed by RHH-type transcriptional regulator, proline utilization regulon repressor / proline dehydrogenase / delta 1-pyrroline-5-carboxylate dehydrogenase: putA (FZ025_07080).
(S)-1-Pyrroline-5-carboxylate <=> L-Glutamate. (S)-1-Pyrroline-5-carboxylate + NADP+ + 2 H2O <=> L-Glutamate + NADPH + H+ (R00708, EC 1.2.1.88). Catalysed by RHH-type transcriptional regulator, proline utilization regulon repressor / proline dehydrogenase / delta 1-pyrroline-5-carboxylate dehydrogenase: putA.
L-Alanine <=> Pyruvate. L-Alanine + 2-Oxoglutarate <=> Pyruvate + L-Glutamate (R00258, EC 2.6.1.2). Catalysed by alanine-synthesizing transaminase: FZ025_12645.
Pyruvate => L-Alanine. L-Alanine + NAD+ + H2O <=> Pyruvate + Ammonia + NADH + H+ (R00396, EC 1.4.1.1). Catalysed by alanine dehydrogenase: ald (FZ025_01035).
2-Oxosuccinamate => Oxaloacetate. 2-Oxosuccinamate + H2O <=> Oxaloacetate + Ammonia (R00348, EC 3.5.1.3). Catalysed by omega-amidase: FZ025_17315.
L-Asparagine => L-Aspartate. L-Asparagine + H2O <=> L-Aspartate + Ammonia (R00485, EC 3.5.1.1). Catalysed by L-asparaginase: FZ025_04080; L-asparaginase / beta-aspartyl-peptidase: FZ025_08015.
L-Aspartate <=> L-Asparagine. ATP + L-Aspartate + L-Glutamine + H2O <=> AMP + Diphosphate + L-Asparagine + L-Glutamate (R00578, EC 6.3.5.4). Catalysed by asparagine synthase (glutamine-hydrolysing): FZ025_15900.
L-Aspartate => N6-(1,2-Dicarboxyethyl)-AMP. GTP + IMP + L-Aspartate <=> GDP + Orthophosphate + N6-(1,2-Dicarboxyethyl)-AMP (R01135, EC 6.3.4.4). Catalysed by adenylosuccinate synthase: FZ025_15590.
N6-(1,2-Dicarboxyethyl)-AMP => Fumarate. N6-(1,2-Dicarboxyethyl)-AMP <=> Fumarate + AMP (R01083, EC 4.3.2.2). Catalysed by adenylosuccinate lyase: purB (FZ025_17780).
L-Aspartate => N-Carbamoyl-L-aspartate. Carbamoyl phosphate + L-Aspartate <=> Orthophosphate + N-Carbamoyl-L-aspartate (R01397, EC 2.1.3.2). Catalysed by aspartate carbamoyltransferase catalytic subunit: FZ025_03165.
L-Aspartate => N-(L-Arginino)succinate. ATP + L-Citrulline + L-Aspartate <=> AMP + Diphosphate + N-(L-Arginino)succinate (R01954, EC 6.3.4.5). Catalysed by argininosuccinate synthase: FZ025_17110.
N-(L-Arginino)succinate => Fumarate. N-(L-Arginino)succinate <=> Fumarate + L-Arginine (R01086, EC 4.3.2.1). Catalysed by argininosuccinate lyase: argH (FZ025_17140).

Compounds on the reference map, across all species
Ammonia; Pyruvate; L-Glutamate; 2-Oxoglutarate; Oxaloacetate; L-Alanine; Succinate; L-Aspartate; L-Glutamine; Fumarate; L-Asparagine; Citrate; Carbamoyl phosphate; Succinate semialdehyde; 4-Aminobutanoate; D-Glucosamine 6-phosphate; D-Aspartate; N-Carbamoyl-L-aspartate; 2-Oxoglutaramate; N-Acetyl-L-aspartate; 2-Oxosuccinamate; 5-Phosphoribosylamine; N-(L-Arginino)succinate; N6-(1,2-Dicarboxyethyl)-AMP; (S)-1-Pyrroline-5-carboxylate; N-Acetylaspartylglutamate; beta-Citryl-L-glutamate; N-Acetylaspartylglutamylglutamate

Related pathways
Glycolysis / Gluconeogenesis; Citrate cycle (TCA cycle); Arginine biosynthesis; Purine metabolism; Pyrimidine metabolism; Glycine, serine and threonine metabolism; Monobactam biosynthesis; Lysine biosynthesis; Arginine and proline metabolism; Histidine metabolism; beta-Alanine metabolism; Cyanoamino acid metabolism; D-Amino acid metabolism; Glutathione metabolism; Amino sugar and nucleotide sugar metabolism; Pyruvate metabolism; Glyoxylate and dicarboxylate metabolism; Butanoate metabolism; C5-Branched dibasic acid metabolism; Nicotinate and nicotinamide metabolism; Pantothenate and CoA biosynthesis; Porphyrin metabolism; Nitrogen metabolism
